# Lysine biosynthesis - Paraburkholderia fungorum
KEGG pathway bfn00300
Organism: Paraburkholderia fungorum (Prokaryotes > Bacteria > Betaproteobacteria > Paraburkholderia)
Projected from a reference pathway through KEGG orthologs, so not all of it need apply to this organism.
Class: Metabolism > Amino acid metabolism

[Lysine biosynthesis, succinyl-DAP pathway, aspartate => lysine (module M00016, complete in this genome)]
Step 1: L-Aspartate => 4-Phospho-L-aspartate. ATP + L-Aspartate <=> ADP + 4-Phospho-L-aspartate (R00480, EC 2.7.2.4). Catalysed by aspartate kinase: OI25_2977.
Step 2: 4-Phospho-L-aspartate => L-Aspartate 4-semialdehyde. L-Aspartate 4-semialdehyde + Orthophosphate + NADP+ <=> 4-Phospho-L-aspartate + NADPH + H+ (R02291, EC 1.2.1.11). Catalysed by aspartate-semialdehyde dehydrogenase: asd (OI25_5302).
Step 3: L-Aspartate 4-semialdehyde => (2S,4S)-4-Hydroxy-2,3,4,5-tetrahydrodipicolinate. L-Aspartate 4-semialdehyde + Pyruvate <=> (2S,4S)-4-Hydroxy-2,3,4,5-tetrahydrodipicolinate + H2O (R10147, EC 4.3.3.7). Catalysed by 4-hydroxy-tetrahydrodipicolinate synthase: OI25_241, dapA (OI25_2884), dapA (OI25_3039), dapA (OI25_4516), dapA (OI25_4809), OI25_5023, OI25_5497, dapA (OI25_61).
Step 4: (2S,4S)-4-Hydroxy-2,3,4,5-tetrahydrodipicolinate => 2,3,4,5-Tetrahydrodipicolinate. 2,3,4,5-Tetrahydrodipicolinate + NAD+ + H2O <=> (2S,4S)-4-Hydroxy-2,3,4,5-tetrahydrodipicolinate + NADH + H+ (R04198, EC 1.17.1.8). Catalysed by 4-hydroxy-tetrahydrodipicolinate reductase: dapB (OI25_2030). Alternatively: 2,3,4,5-Tetrahydrodipicolinate + NADP+ + H2O <=> (2S,4S)-4-Hydroxy-2,3,4,5-tetrahydrodipicolinate + NADPH + H+ (R04199, EC 1.17.1.8). Catalysed by 4-hydroxy-tetrahydrodipicolinate reductase: dapB.
Step 5: 2,3,4,5-Tetrahydrodipicolinate => N-Succinyl-2-L-amino-6-oxoheptanedioate. Succinyl-CoA + 2,3,4,5-Tetrahydrodipicolinate + H2O <=> CoA + N-Succinyl-2-L-amino-6-oxoheptanedioate (R04365, EC 2.3.1.117). Catalysed by 2,3,4,5-tetrahydropyridine-2,6-dicarboxylate N-succinyltransferase: dapD (OI25_3132).
Step 6: N-Succinyl-2-L-amino-6-oxoheptanedioate <=> N-Succinyl-LL-2,6-diaminoheptanedioate. N-Succinyl-LL-2,6-diaminoheptanedioate + 2-Oxoglutarate <=> N-Succinyl-2-L-amino-6-oxoheptanedioate + L-Glutamate (R04475, EC 2.6.1.17). Catalysed by acetylornithine/N-succinyldiaminopimelate aminotransferase: OI25_2284; N-succinyldiaminopimelate aminotransferase: dapC (OI25_3133).
Step 7: N-Succinyl-LL-2,6-diaminoheptanedioate => LL-2,6-Diaminoheptanedioate. N-Succinyl-LL-2,6-diaminoheptanedioate + H2O <=> Succinate + LL-2,6-Diaminoheptanedioate (R02734, EC 3.5.1.18). Catalysed by succinyl-diaminopimelate desuccinylase: dapE (OI25_3130).
Step 8: LL-2,6-Diaminoheptanedioate <=> meso-2,6-Diaminoheptanedioate (R02735, EC 5.1.1.7). Catalysed by diaminopimelate epimerase: dapF (OI25_1346).
Step 9: meso-2,6-Diaminoheptanedioate => L-Lysine. meso-2,6-Diaminoheptanedioate <=> L-Lysine + CO2 (R00451, EC 4.1.1.20). Catalysed by diaminopimelate decarboxylase: lysA (OI25_1803), lysA (OI25_5539).

[Further reactions]
* 2-Oxoadipate <=> L-2-Aminoadipate. L-2-Aminoadipate + 2-Oxoglutarate <=> 2-Oxoadipate + L-Glutamate (R01939, EC 2.6.1.39). Catalysed by 2-aminoadipate transaminase: OI25_5155, OI25_546.
* meso-2,6-Diaminoheptanedioate => UDP-N-acetylmuramoyl-L-alanyl-gamma-D-glutamyl-meso-2,6-diaminopimelate. ATP + UDP-N-acetylmuramoyl-L-alanyl-D-glutamate + meso-2,6-Diaminoheptanedioate <=> ADP + Orthophosphate + UDP-N-acetylmuramoyl-L-alanyl-gamma-D-glutamyl-meso-2,6-diaminopimelate (R02788, EC 6.3.2.13). Catalysed by UDP-N-acetylmuramoyl-L-alanyl-D-glutamate--2,6-diaminopimelate ligase: murE (OI25_1941).
* UDP-N-acetylmuramoyl-L-alanyl-gamma-D-glutamyl-meso-2,6-diaminopimelate => UDP-N-acetylmuramoyl-L-alanyl-D-glutamyl-6-carboxy-L-lysyl-D-alanyl-D-alanine. ATP + UDP-N-acetylmuramoyl-L-alanyl-gamma-D-glutamyl-meso-2,6-diaminopimelate + D-Alanyl-D-alanine <=> ADP + Orthophosphate + UDP-N-acetylmuramoyl-L-alanyl-D-glutamyl-6-carboxy-L-lysyl-D-alanyl-D-alanine (R04617, EC 6.3.2.10). Catalysed by UDP-N-acetylmuramoyl-tripeptide--D-alanyl-D-alanine ligase: murF (OI25_1942).
* L-Homoserine <=> L-Aspartate 4-semialdehyde. L-Homoserine + NAD+ <=> L-Aspartate 4-semialdehyde + NADH + H+ (R01773, EC 1.1.1.3). Catalysed by homoserine dehydrogenase: OI25_3354.
* L-Homoserine <=> L-Aspartate 4-semialdehyde. L-Homoserine + NADP+ <=> L-Aspartate 4-semialdehyde + NADPH + H+ (R01775, EC 1.1.1.3). Catalysed by homoserine dehydrogenase: OI25_3354.

[Modules complete in this genome]
* Lysine biosynthesis, succinyl-DAP pathway, aspartate => lysine (M00016)
